# Fatty acid degradation - Nguyenibacter sp. L1
KEGG pathway ngu00071
Organism: Nguyenibacter sp. L1 (Prokaryotes > Bacteria > Alphaproteobacteria > Nguyenibacter)
The steps and any description are KEGG's general ones. This genome's genes are matched to them by orthology.
Class: Metabolism > Lipid metabolism

[Reactions]
- (S)-3-Hydroxyhexadecanoyl-CoA <=> 3-Oxopalmitoyl-CoA. (S)-3-Hydroxyhexadecanoyl-CoA + NAD+ <=> 3-Oxopalmitoyl-CoA + NADH + H+ (R04737, EC 1.1.1.35). Catalysed by 3-hydroxyacyl-CoA dehydrogenase: QN315_04195.
- 3-Oxopalmitoyl-CoA <=> Tetradecanoyl-CoA + Acetyl-CoA. Tetradecanoyl-CoA + Acetyl-CoA <=> CoA + 3-Oxopalmitoyl-CoA (R03991, EC 2.3.1.16). Catalysed by acetyl-CoA acyltransferase: QN315_04200.
- (S)-3-Hydroxytetradecanoyl-CoA <=> 3-Oxotetradecanoyl-CoA. (S)-3-Hydroxytetradecanoyl-CoA + NAD+ <=> 3-Oxotetradecanoyl-CoA + NADH (R04739, EC 1.1.1.35). Catalysed by 3-hydroxyacyl-CoA dehydrogenase: QN315_04195.
- 3-Oxotetradecanoyl-CoA <=> Lauroyl-CoA + Acetyl-CoA. Lauroyl-CoA + Acetyl-CoA <=> CoA + 3-Oxotetradecanoyl-CoA (R03858, EC 2.3.1.16). Catalysed by acetyl-CoA acyltransferase: QN315_04200.
- (S)-3-Hydroxydodecanoyl-CoA <=> 3-Oxododecanoyl-CoA. (S)-3-Hydroxydodecanoyl-CoA + NAD+ <=> 3-Oxododecanoyl-CoA + NADH + H+ (R04741, EC 1.1.1.35). Catalysed by 3-hydroxyacyl-CoA dehydrogenase: QN315_04195.
- 3-Oxododecanoyl-CoA <=> Decanoyl-CoA + Acetyl-CoA. Decanoyl-CoA + Acetyl-CoA <=> CoA + 3-Oxododecanoyl-CoA (R04742, EC 2.3.1.16). Catalysed by acetyl-CoA acyltransferase: QN315_04200.
- (S)-Hydroxydecanoyl-CoA <=> 3-Oxodecanoyl-CoA. (S)-Hydroxydecanoyl-CoA + NAD+ <=> 3-Oxodecanoyl-CoA + NADH + H+ (R04743, EC 1.1.1.35). Catalysed by 3-hydroxyacyl-CoA dehydrogenase: QN315_04195.
- 3-Oxodecanoyl-CoA <=> Octanoyl-CoA + Acetyl-CoA. Octanoyl-CoA + Acetyl-CoA <=> CoA + 3-Oxodecanoyl-CoA (R03778, EC 2.3.1.16). Catalysed by acetyl-CoA acyltransferase: QN315_04200.
- (S)-3-Hydroxyoctanoyl-CoA <=> 3-Oxooctanoyl-CoA. (S)-3-Hydroxyoctanoyl-CoA + NAD+ <=> 3-Oxooctanoyl-CoA + NADH + H+ (R04745, EC 1.1.1.35). Catalysed by 3-hydroxyacyl-CoA dehydrogenase: QN315_04195.
- 3-Oxooctanoyl-CoA <=> Hexanoyl-CoA + Acetyl-CoA. Hexanoyl-CoA + Acetyl-CoA <=> CoA + 3-Oxooctanoyl-CoA (R04747, EC 2.3.1.16). Catalysed by acetyl-CoA acyltransferase: QN315_04200.
- (S)-Hydroxyhexanoyl-CoA <=> 3-Oxohexanoyl-CoA. (S)-Hydroxyhexanoyl-CoA + NAD+ <=> 3-Oxohexanoyl-CoA + NADH + H+ (R04748, EC 1.1.1.35). Catalysed by 3-hydroxyacyl-CoA dehydrogenase: QN315_04195.
- 3-Oxohexanoyl-CoA <=> Butanoyl-CoA + Acetyl-CoA. Acetyl-CoA + Butanoyl-CoA <=> CoA + 3-Oxohexanoyl-CoA (R01177, EC 2.3.1.16, 2.3.1.9). Catalysed by acetyl-CoA C-acetyltransferase: QN315_12845; acetyl-CoA acyltransferase: QN315_04200.
- (S)-3-Hydroxybutanoyl-CoA <=> Acetoacetyl-CoA. (S)-3-Hydroxybutanoyl-CoA + NAD+ <=> Acetoacetyl-CoA + NADH + H+ (R01975, EC 1.1.1.35). Catalysed by 3-hydroxyacyl-CoA dehydrogenase: QN315_04195.
- Acetoacetyl-CoA <=> Acetyl-CoA. 2 Acetyl-CoA <=> CoA + Acetoacetyl-CoA (R00238, EC 2.3.1.16, 2.3.1.9). Catalysed by acetyl-CoA C-acetyltransferase: QN315_12845; acetyl-CoA acyltransferase: QN315_04200.
- Hexadecanoic acid <=> Palmitoyl-CoA. ATP + Hexadecanoic acid + CoA <=> AMP + Palmitoyl-CoA + Diphosphate (R01280, EC 6.2.1.3). Catalysed by long-chain-fatty-acid---CoA ligase: QN315_04210.
- Primary alcohol <=> Aldehyde. Primary alcohol + NAD+ <=> Aldehyde + NADH + H+ (R00623, EC 1.1.1.1). Catalysed by S-(hydroxymethyl)glutathione dehydrogenase / alcohol dehydrogenase: QN315_11815; alcohol dehydrogenase, propanol-preferring: QN315_04895, QN315_06400.
- Aldehyde <=> Fatty acid. Aldehyde + NAD+ + H2O <=> Fatty acid + NADH + H+ (R00631, EC 1.2.1.3). Catalysed by aldehyde dehydrogenase (NAD+): QN315_12610.

[Modules complete in this genome]
- beta-Oxidation, acyl-CoA synthesis (M00086)
